Solute transport > carrier-mediated transport > TOC superfamily > transport protein (TSUP)
Triticum dicoccoides, MapMan bin assignment (PLAZA 5.0)

Identifier: 24.2.6.2
Parent bin: Solute transport > carrier-mediated transport > TOC superfamily

Genes assigned to this bin (13):
LOC119269241, LOC119277238, LOC119308879, LOC119331082, TRIDC3AG073750, TRIDC4AG040280, TRIDC4AG063140, TRIDC4BG008880, TRIDC4BG035900, TRIDC5AG030220, TRIDC7AG006900, TRIDC7BG003280, TRIDC7BG003290
